Novobiocin biosynthesis - Streptomyces goshikiensis
KEGG pathway sgk00401
Organism: Streptomyces goshikiensis (Prokaryotes > Bacteria > Actinomycetota > Streptomyces)
Genes are placed on KEGG's reference pathway by orthology. The organism may not use every step.
Class: Metabolism > Biosynthesis of other secondary metabolites

[Reactions]
* L-Tyrosine <=> 3-(4-Hydroxyphenyl)pyruvate. L-Tyrosine + 2-Oxoglutarate <=> 3-(4-Hydroxyphenyl)pyruvate + L-Glutamate (R00734, EC 2.6.1.1, 2.6.1.9). Catalysed by aspartate aminotransferase: PET44_19310; aspartate aminotransferase: PET44_27320; histidinol-phosphate aminotransferase: hisC (PET44_16280), cobC (PET44_08275), PET44_09130.
* Prephenate => 3-(4-Hydroxyphenyl)pyruvate. Prephenate + NAD+ <=> 3-(4-Hydroxyphenyl)pyruvate + CO2 + NADH + H+ (R01728, EC 1.3.1.12). Catalysed by prephenate dehydrogenase: PET44_34935.
